MapMan bin: Cell cycle organisation > mitosis and meiosis > meiotic recombination > meiotic crossover > class I interference-sensitive crossover pathway > pachytene checkpoint protein (PCH2/CRC1)
Species: Beta vulgaris
Database: MapMan bin assignment (PLAZA 5.0)
Identifier: 13.3.5.5.1.7
Parent bin: Cell cycle organisation > mitosis and meiosis > meiotic recombination > meiotic crossover > class I interference-sensitive crossover pathway

Genes assigned to this bin (1):
- EL10Ac5g10654
